EMBL GEMs Mycobacterium goodii X7B: Polyprenyl Metabolism
Organism: Mycobacterium goodii X7B
4 reactions and 1 gene.
The model file names no subsystems; reactions are grouped by the subsystem or pathway that their identifiers have in BiGG, VMH, KEGG or MetaCyc, so a group may be only a fragment of its pathway.

1. DCPDPS
   Farnesyl diphosphate + 7 Isopentenyl diphosphate → 7 Diphosphate + (E,E,E,E,E,E,E,Z,Z) Decaprenyl diphosphate  (cytosol)

2. UDPDPS2
   Isopentenyl diphosphate + (E,E,E,E,E,E,E,Z,Z) Decaprenyl diphosphate → Diphosphate + Undecaprenyl diphosphate  (cytosol)
   Genes: WP_049745907.1

3. Decaprenyl synthase (DPPS), EC 2.5.1.91
   Farnesyl diphosphate + 7 Isopentenyl diphosphate → 7 Diphosphate + All trans Decaprenyl diphosphate  (cytosol)

4. Undecaprenyl-diphosphate synthase (UDPDPS)
   Isopentenyl diphosphate + All trans Decaprenyl diphosphate → Diphosphate + Undecaprenyl diphosphate  (cytosol)
   Genes: WP_049745907.1